Fatty acid beta-oxidation in Alteribacter lacisalsi

Class: Lipid metabolism. Proteins placed by automatic annotation (unreviewed entries).

Member: 3-hydroxyacyl-CoA dehydrogenase (EC 1.1.1.35). Genes: CR205_15370 (A0A2W0H6N7)
  a (3S)-3-hydroxyacyl-CoA + NAD(+) = a 3-oxoacyl-CoA + NADH + H(+) [RHEA:22432]
